Glutamine biosynthesis in Halorubrum lacusprofundi ATCC 49239

Genome GCF_000022205.1 (Euryarchaeota); 5 of 6 orthologous groups present.

- GdhA, Glutamate dehydrogenase (COG0334; EC 1.4.1.2;EC 1.4.1.4): HLAC_RS03970 (WP_015909553.1, 417 aa), HLAC_RS05950 (WP_015909939.1, 435 aa)
  L-glutamate + NAD(+) + H2O = 2-oxoglutarate + NH4(+) + NADH + H(+); L-glutamate + NADP(+) + H2O = 2-oxoglutarate + NH4(+) + NADPH + H(+)
- GlnA, Glutamine synthetase (COG0174; EC 6.3.1.2): HLAC_RS11800 (WP_015911069.1, 456 aa)
  L-glutamate + NH4(+) + ATP = L-glutamine + ADP + phosphate + H(+)
- GltB1, Glutamate synthase domain 1 (COG0067; EC 1.4.1.13): HLAC_RS04510 (WP_015909660.1, 1567 aa)
  2 L-glutamate + NADP(+) = L-glutamine + 2-oxoglutarate + NADPH + H(+)
- GltB2, Glutamate synthase domain 2 (COG0069; EC 1.4.1.13): HLAC_RS04510 (WP_015909660.1, 1567 aa)
  2 L-glutamate + NADP(+) = L-glutamine + 2-oxoglutarate + NADPH + H(+)
- GltB3, Glutamate synthase domain 3 (COG0070; EC 1.4.1.13): HLAC_RS04510 (WP_015909660.1, 1567 aa)
  2 L-glutamate + NADP(+) = L-glutamine + 2-oxoglutarate + NADPH + H(+)
Not found in this genome: GltD (COG0493)
